One subsystem of AGORA2 Arthrobacter castelli DSM 16402, a genome-scale metabolic model of Arthrobacter castelli DSM 16402, version 2.01: 26 reactions and 24 genes.

- chorismate + L-glutamine => 4-amino-4-deoxychorismate + L-glutamate in the cytosol. 4-amino-4-deoxychorismate synthase (EC 2.6.1.85), encoded by g.207043.CDS.4375 or g.207043.CDS.4375 or g.207043.CDS.2295.
- 4-amino-4-deoxychorismate => 4-Aminobenzoate + proton + Pyruvate in the cytosol. 4-aminobenzoate synthase (EC 4.1.3.38), encoded by g.207043.CDS.2446.
- 2-Amino-4-hydroxy-6-hydroxymethyl-7,8-dihydropteridine + 4-Aminobenzoate => Dihydropteroate + Water in the cytosol. dihydropteroate synthase (EC 2.5.1.15), encoded by g.207043.CDS.4111.
- ATP + Dihydropteroate + L-glutamate => ADP + 7,8-Dihydrofolate + proton + hydrogenphosphate in the cytosol. dihydrofolate synthase (EC 6.3.2.12), encoded by g.207043.CDS.103 and g.207043.CDS.103.
- 7,8-Dihydrofolate + Nicotinamide adenine dinucleotide phosphate <=> Folate + Nicotinamide adenine dinucleotide phosphate - reduced in the cytosol. dihydrofolate reductase (EC 1.5.1.3), encoded by g.207043.CDS.4454 or g.207043.CDS.1917 or g.207043.CDS.1405 or g.207043.CDS.3462.
- 7,8-Dihydrofolate + proton + Nicotinamide adenine dinucleotide phosphate - reduced <=> Nicotinamide adenine dinucleotide phosphate + 5,6,7,8-Tetrahydrofolate in the cytosol. Dihydrofolate Reductase (EC 1.5.1.3), encoded by g.207043.CDS.3462 or g.207043.CDS.1917 or g.207043.CDS.1405 or g.207043.CDS.4454.
- ATP + L-glutamate + 5,6,7,8-Tetrahydrofolate => ADP + proton + hydrogenphosphate + Tetrahydrofolyl-[Glu](2) in the cytosol. TetrahydrofolateL-glutamate gamma-ligase (ADP-forming) (EC 6.3.2.17), encoded by g.207043.CDS.103 and g.207043.CDS.103.
- ATP + Formate + 5,6,7,8-Tetrahydrofolate => 10-Formyltetrahydrofolate + ADP + hydrogenphosphate in the cytosol. Formate-Tetrahydrofolate Ligase (EC 6.3.2.17), encoded by g.207043.CDS.1869.
- 10-Formyltetrahydrofolate + ATP + 4 L-glutamate => 10-formyltetrahydrofolate-[Glu](5) + ADP + 3 Water + proton + hydrogenphosphate in the cytosol. Folylpolyglutamate Synthetase (10Fthf) (EC 6.3.2.17), encoded by g.207043.CDS.103 and g.207043.CDS.103.
- 10-Formyltetrahydrofolate + Water => Formate + proton + 5,6,7,8-Tetrahydrofolate in the cytosol. formyltetrahydrofolate deformylase (EC 3.5.1.10), encoded by g.207043.CDS.1404 or g.207043.CDS.1979 or g.207043.CDS.2520.
- 5-Formiminotetrahydrofolate + L-glutamate <=> N-Formimidoyl-L-glutamate + proton + 5,6,7,8-Tetrahydrofolate in the cytosol. Glutamate formiminotransferase (EC 2.1.2.5) @ Glutamate formyltransferase, encoded by g.207043.CDS.549.
- Glycine + Nicotinamide adenine dinucleotide + 5,6,7,8-Tetrahydrofolate => Carbon dioxide + 5,10-Methylenetetrahydrofolate + Nicotinamide adenine dinucleotide - reduced + Ammonium in the cytosol. Glycine Cleavage System (EC 2.1.2.10), encoded by g.207043.CDS.1473.
- 5-Methyltetrahydrofolate + Nicotinamide adenine dinucleotide phosphate <=> 2 proton + 5,10-Methylenetetrahydrofolate + Nicotinamide adenine dinucleotide phosphate - reduced in the cytosol. methylenetetrahydrofolate reductase NADPH2 (EC 1.5.1.20), encoded by g.207043.CDS.2317.
- 5,10-Methylenetetrahydrofolate + Nicotinamide adenine dinucleotide phosphate <=> 5,10-Methenyltetrahydrofolate + Nicotinamide adenine dinucleotide phosphate - reduced in the cytosol. Methylenetetrahydrofolate Dehydrogenase (NADP) (EC 1.5.1.5), encoded by g.207043.CDS.1684 and g.207043.CDS.1684.
- 5-formyltetrahydrofolate(2-) + proton <=> Water + 5,10-Methenyltetrahydrofolate in the cytosol. aminomethyltransferase, encoded by g.207043.CDS.1473.
- 5-Formiminotetrahydrofolate + 2 proton <=> 5,10-Methenyltetrahydrofolate + Ammonium in the cytosol. Formiminotetrahydrofolate Cyclodeaminase (Ec 4.3.1.4) (EC 3.2.1.18), encoded by g.207043.CDS.1489 or g.207043.CDS.1176 or g.207043.CDS.1228.
- Water + 5,10-Methenyltetrahydrofolate <=> 10-Formyltetrahydrofolate + proton in the cytosol. Methenyltetrahydrofolate Cyclohydrolase (EC 3.5.4.9), encoded by g.207043.CDS.1869 or (g.207043.CDS.1684 and g.207043.CDS.1684).
- 2-Amino-4-hydroxy-6-hydroxymethyl-7,8-dihydropteridine diphosphate + 4-Aminobenzoate => Dihydropteroate + Diphosphate in the cytosol. dihydropteroate synthase (EC 2.5.1.15), encoded by g.207043.CDS.4111.
- 7,8-dihydroneopterin 3-triphosphate(4-) + 3 Water => Dihydroneopterin + 2 proton + 3 hydrogenphosphate in the cytosol. alkaline phosphatase (Dihydroneopterin) (EC 3.1.3.1), no gene assigned.
- Dihydroneopterin => 2-Amino-4-hydroxy-6-hydroxymethyl-7,8-dihydropteridine + glycolaldehyde in the cytosol. dihydroneopterin aldolase (EC 4.1.2.25), encoded by g.207043.CDS.4174.
- 2-Amino-4-hydroxy-6-hydroxymethyl-7,8-dihydropteridine + ATP => 2-Amino-4-hydroxy-6-hydroxymethyl-7,8-dihydropteridine diphosphate + AMP + proton in the cytosol. 2-amino-4-hydroxy-6-hydroxymethyldihydropteridine diphosphokinase (EC 2.7.6.3), encoded by g.207043.CDS.4159.
- 5-formyltetrahydrofolate(2-) + ATP => ADP + 5,10-Methenyltetrahydrofolate + hydrogenphosphate in the cytosol. 5-Formethyltetrahydrofolate Cyclo-Ligase (EC 6.3.3.2), encoded by g.207043.CDS.1757.
- GTP + Water => Formamidopyrimidine nucleoside triphosphate in the cytosol. GTP 7, 8-8, 9-Dihydrolase (EC 3.5.4.16), encoded by g.207043.CDS.4269.
- Formamidopyrimidine nucleoside triphosphate + Water => 2,5-Diaminopyrimidine nucleoside triphosphate + Formate + proton in the cytosol. Formamidopyrimidine Nucleoside Triphosphate 7, 8-8, 9-Dihydrolase (EC 3.5.4.16), encoded by g.207043.CDS.4269.
- 2,5-Diaminopyrimidine nucleoside triphosphate => 2,5-Diamino-6-(5-triphosphoryl-3,4-trihydroxy-2-oxopentyl)- amino-4-oxopyrimidine in the cytosol. GTP 7, 8-8, 9-Dihydrolase (EC 3.5.4.16), encoded by g.207043.CDS.4269.
- 7,8-dihydroneopterin 3-triphosphate(4-) + Water => 2,5-Diamino-6-(5-triphosphoryl-3,4-trihydroxy-2-oxopentyl)- amino-4-oxopyrimidine in the cytosol. 2-Amino-4-Hydroxy-6- (Erythro-1, 2, 3-Trihydroxypropyl) Dihydropteridine Triphosphate 7, 8-8, 9-Dihydrolase (EC 3.5.4.16), encoded by g.207043.CDS.4269.

Subsystem: Folate metabolism